A KEGG organism pathway
Organism: Corynebacterium axilliensis (Prokaryotes > Bacteria > Actinomycetota > Corynebacterium)
Genes are placed on KEGG's reference pathway by orthology. The organism may not use every step.
Only part of this genome's gene assignments is listed here.

Reaction sequence 1 (genes listed for only part of it)
Step 1: IMP => N6-(1,2-Dicarboxyethyl)-AMP. Reaction R01135.
Step 2: N6-(1,2-Dicarboxyethyl)-AMP => AMP. N6-(1,2-Dicarboxyethyl)-AMP <=> Fumarate + AMP (R01083, EC 4.3.2.2). Catalysed by adenylosuccinate lyase: purB (ACKFR8_07020).
Step 3: AMP <=> ADP. Reaction R00127 or R00333.
Step 4: ADP <=> ATP. ATP + NDP <=> ADP + Nucleoside triphosphate (R00331, EC 2.7.4.6). Catalysed by nucleoside-diphosphate kinase: ndk (ACKFR8_06110).

Reaction sequence 2
Step 1: ADP => dADP. dADP + Thioredoxin disulfide + H2O <=> Thioredoxin + ADP (R02017, EC 1.17.4.1). Catalysed by ribonucleoside-diphosphate reductase alpha chain: nrdE (ACKFR8_06640).
Step 2: dADP <=> dATP. ATP + dADP <=> ADP + dATP (R01137, EC 2.7.4.6). Catalysed by nucleoside-diphosphate kinase: ndk.
Step 3: New starting compound: GDP => dGDP. dGDP + Thioredoxin disulfide + H2O <=> GDP + Thioredoxin (R02019, EC 1.17.4.1). Catalysed by ribonucleoside-diphosphate reductase alpha chain: nrdE.
Step 4: dGDP <=> dGTP. ATP + dGDP <=> ADP + dGTP (R01857, EC 2.7.4.6). Catalysed by nucleoside-diphosphate kinase: ndk.
Step 5: New starting compound: CDP => dCDP. dCDP + Thioredoxin disulfide + H2O <=> Thioredoxin + CDP (R02024, EC 1.17.4.1). Catalysed by ribonucleoside-diphosphate reductase alpha chain: nrdE.
Step 6: dCDP => dCTP. ATP + dCDP <=> ADP + dCTP (R02326, EC 2.7.4.6). Catalysed by nucleoside-diphosphate kinase: ndk.
Step 7: New starting compound: UDP => dUDP. dUDP + Thioredoxin disulfide + H2O <=> Thioredoxin + UDP (R02018, EC 1.17.4.1). Catalysed by ribonucleoside-diphosphate reductase alpha chain: nrdE.
Step 8: dUDP => dUTP. ATP + dUDP <=> ADP + dUTP (R02331, EC 2.7.4.6). Catalysed by nucleoside-diphosphate kinase: ndk.

Reaction sequence 3 (genes listed for only part of it)
Step 1: IMP => Xanthosine 5'-phosphate. Reaction R01130.
Step 2: Xanthosine 5'-phosphate => GMP. ATP + Xanthosine 5'-phosphate + Ammonia <=> AMP + Diphosphate + GMP (R01230, EC 6.3.5.2). Catalysed by GMP synthase (glutamine-hydrolysing): guaA (ACKFR8_11300). Alternatively: ATP + Xanthosine 5'-phosphate + L-Glutamine + H2O <=> AMP + Diphosphate + GMP + L-Glutamate (R01231, EC 6.3.5.2). Catalysed by GMP synthase (glutamine-hydrolysing): guaA.
Step 3: GMP <=> GDP. Reaction R00332.
Step 4: GDP <=> GTP. ATP + GDP <=> ADP + GTP (R00330, EC 2.7.4.6). Catalysed by nucleoside-diphosphate kinase: ndk.

Further reactions
  2-(Formamido)-N1-(5'-phosphoribosyl)acetamidine => Aminoimidazole ribotide. ATP + 2-(Formamido)-N1-(5'-phosphoribosyl)acetamidine <=> ADP + Orthophosphate + Aminoimidazole ribotide (R04208, EC 6.3.3.1). Catalysed by phosphoribosylformylglycinamidine cyclo-ligase: purM (ACKFR8_06895).
  1-(5'-Phosphoribosyl)-5-amino-4-(N-succinocarboxamide)-imidazole <=> 1-(5'-Phosphoribosyl)-5-amino-4-imidazolecarboxamide. 1-(5'-Phosphoribosyl)-5-amino-4-(N-succinocarboxamide)-imidazole <=> Fumarate + 1-(5'-Phosphoribosyl)-5-amino-4-imidazolecarboxamide (R04559, EC 4.3.2.2). Catalysed by adenylosuccinate lyase: purB.
  D-Ribose 5-phosphate => 5-Phospho-alpha-D-ribose 1-diphosphate. ATP + D-Ribose 5-phosphate <=> AMP + 5-Phospho-alpha-D-ribose 1-diphosphate (R01049, EC 2.7.6.1). Catalysed by ribose-phosphate pyrophosphokinase: ACKFR8_00790.
  Hypoxanthine => IMP. IMP + Diphosphate <=> Hypoxanthine + 5-Phospho-alpha-D-ribose 1-diphosphate (R01132, EC 2.4.2.8). Catalysed by hypoxanthine phosphoribosyltransferase: hpt (ACKFR8_07370).
  Xanthine => Xanthosine 5'-phosphate. Xanthosine 5'-phosphate + Diphosphate <=> Xanthine + 5-Phospho-alpha-D-ribose 1-diphosphate (R02142, EC 2.4.2.8). Catalysed by hypoxanthine phosphoribosyltransferase: hpt.
  Guanine => GMP. GMP + Diphosphate <=> Guanine + 5-Phospho-alpha-D-ribose 1-diphosphate (R01229, EC 2.4.2.8). Catalysed by hypoxanthine phosphoribosyltransferase: hpt.
  N6-Succino-2-amino-2'-deoxyadenylate => dZMP. N6-Succino-2-amino-2'-deoxyadenylate <=> dZMP + Fumarate (R12851, EC 4.3.2.2). Catalysed by adenylosuccinate lyase: purB.
  dZDP => dZTP. dZDP + ATP <=> dZTP + ADP (R12853, EC 2.7.4.6). Catalysed by nucleoside-diphosphate kinase: ndk.
  IDP <=> ITP. ATP + IDP <=> ADP + ITP (R00722, EC 2.7.4.6). Catalysed by nucleoside-diphosphate kinase: ndk.
  alpha-D-Ribose 1-phosphate <=> D-Ribose 5-phosphate (R01057, EC 5.4.2.2). Catalysed by phosphoglucomutase: pgm (ACKFR8_06705).
  dIDP <=> dITP. ATP + dIDP <=> ADP + dITP (R03530, EC 2.7.4.6). Catalysed by nucleoside-diphosphate kinase: ndk.
  Sulfate => Adenylyl sulfate. ATP + Sulfate <=> Diphosphate + Adenylyl sulfate (R00529, EC 2.7.7.4). Catalysed by sulfate adenylyltransferase subunit 2: cysD (ACKFR8_07790).

The pathway described above: Purine metabolism - Corynebacterium axilliensis
KEGG pathway caxi00230
Class: Metabolism > Nucleotide metabolism

Modules complete in this genome
  Adenine ribonucleotide biosynthesis, IMP => ADP,ATP (M00049)
  PRPP biosynthesis, ribose-5P => PRPP (M00005)
